Folate biosynthesis in Bacteroides ilei (metagenomic species pangenome msp_1229)
Subsystem of Gut microbiome atlas model msp_1229, a genome-scale metabolic model of Bacteroides ilei (metagenomic species pangenome msp_1229). It holds 12 reactions.
The model file names no subsystems; reactions are grouped by the subsystem or pathway that their identifiers have in BiGG, VMH, KEGG or MetaCyc, so a group may be only a fragment of its pathway.

- H2O + GTP → Formamidopyrimidine nucleoside triphosphate in the cytosol. GTP 7,8-8,9-dihydrolase (EC 3.5.4.16), no gene assigned.
- H2O + Formamidopyrimidine nucleoside triphosphate ⇌ Formate + H+ + 2,5-Diaminopyrimidine nucleoside triphosphate in the cytosol. Formamidopyrimidine nucleoside triphosphate 7,8-8,9-dihydrolase (EC 3.5.4.16), no gene assigned.
- 2,5-Diaminopyrimidine nucleoside triphosphate ⇌ 2,5-Diamino-6-(5'-triphosphoryl-3',4'-trihydroxy-2'-oxopentyl)- amino-4-oxopyrimidine in the cytosol. GTP 7,8-8,9-dihydrolase (EC 3.5.4.16, 6.-.-.-), no gene assigned.
- 2,5-Diamino-6-(5'-triphosphoryl-3',4'-trihydroxy-2'-oxopentyl)- amino-4-oxopyrimidine → H2O + 7,8-Dihydroneopterin 3'-triphosphate in the cytosol. 2-Amino-4-hydroxy-6-(erythro-1,2,3-trihydroxypropyl) (EC 3.5.4.16), no gene assigned.
- 7,8-Dihydroneopterin 3'-triphosphate ⇌ H+ + Triphosphate + 6-Pyruvoyltetrahydropterin in the cytosol. 2-Amino-4-hydroxy-6-(erythro-1,2,3-trihydroxypropyl) (EC 4.2.3.12), no gene assigned.
- 3 H2O + 7,8-Dihydroneopterin 3'-triphosphate → 3 Phosphate + 3 H+ + Dihydroneopterin in the cytosol. 2-Amino-4-hydroxy-6-(erythro-1,2,3-trihydroxypropyl) (EC 3.1.3.1), no gene assigned.
- Dihydroneopterin ⇌ Glycolaldehyde + 6-hydroxymethyl dihydropterin in the cytosol. 2-Amino-4-hydroxy-6-(D-erythro-1,2,3-trihydroxypropyl)-7,8- (EC 4.1.2.25), no gene assigned.
- ABEE + 6-hydroxymethyl dihydropterin → H2O + Dihydropteroate in the cytosol. 2-Amino-4-hydroxy-6-hydroxymethyl-7,8-dihydropteridine:4- (EC 2.5.1.15), no gene assigned.
- ATP + L-Glutamate + Dihydropteroate → ADP + Phosphate + H+ + Dihydrofolate in the cytosol. 7,8-dihydropteroate:L-glutamate ligase (ADP-forming) (EC 6.3.2.12, 6.3.2.17), no gene assigned.
- ATP + 6-hydroxymethyl dihydropterin → AMP + 2-Amino-4-hydroxy-6-hydroxymethyl-7-8-dihydropteridinediphosphate in the cytosol. ATP:2-amino-4-hydroxy-6-hydroxymethyl-7,8-dihydropteridine (EC 2.7.6.3), no gene assigned.
- ABEE + 2-Amino-4-hydroxy-6-hydroxymethyl-7-8-dihydropteridinediphosphate → PPi + Dihydropteroate in the cytosol. 2-Amino-4-hydroxy-6-hydroxymethyl-7,8-dihydropteridine- (EC 2.5.1.15), no gene assigned.
- ATP + L-Glutamate + Tetrahydrofolate → ADP + Phosphate + H+ + THF-L-glutamate in the cytosol. Tetrahydrofolate:L-glutamate gamma-ligase (ADP-forming) (EC 6.3.2.17), no gene assigned.